A KEGG organism pathway
Organism: Cycloclasticus zancles (Prokaryotes > Bacteria > other Gammaproteobacteria > Cycloclasticus)
Genes are placed on KEGG's reference pathway by orthology. The organism may not use every step.

Reaction sequence 1
1. D-Fructose 6-phosphate => D-Glucosamine 6-phosphate. L-Glutamine + D-Fructose 6-phosphate <=> L-Glutamate + D-Glucosamine 6-phosphate (R00768, EC 2.6.1.16). Catalysed by glutamine---fructose-6-phosphate transaminase (isomerizing): glmS (CYCME_2519).
2. D-Glucosamine 6-phosphate <=> alpha-D-Glucosamine 1-phosphate. alpha-D-Glucosamine 1-phosphate <=> D-Glucosamine 6-phosphate (R02060, EC 5.4.2.10). Catalysed by phosphoglucosamine mutase: glmM (CYCME_1015).
3. alpha-D-Glucosamine 1-phosphate => N-Acetyl-alpha-D-glucosamine 1-phosphate. Acetyl-CoA + alpha-D-Glucosamine 1-phosphate <=> CoA + N-Acetyl-alpha-D-glucosamine 1-phosphate (R05332, EC 2.3.1.157). Catalysed by bifunctional UDP-N-acetylglucosamine pyrophosphorylase / glucosamine-1-phosphate N-acetyltransferase: glmU (CYCME_2520).
4. N-Acetyl-alpha-D-glucosamine 1-phosphate => UDP-N-acetyl-alpha-D-glucosamine. UTP + N-Acetyl-alpha-D-glucosamine 1-phosphate <=> Diphosphate + UDP-N-acetyl-alpha-D-glucosamine (R00416, EC 2.7.7.23). Catalysed by bifunctional UDP-N-acetylglucosamine pyrophosphorylase / glucosamine-1-phosphate N-acetyltransferase: glmU.
5. UDP-N-acetyl-alpha-D-glucosamine => UDP-N-acetyl-3-(1-carboxyvinyl)-D-glucosamine. Phosphoenolpyruvate + UDP-N-acetyl-alpha-D-glucosamine <=> UDP-N-acetyl-3-(1-carboxyvinyl)-D-glucosamine + Orthophosphate (R00660, EC 2.5.1.7). Catalysed by UDP-N-acetylglucosamine 1-carboxyvinyltransferase: murA (CYCME_0825).
6. UDP-N-acetyl-3-(1-carboxyvinyl)-D-glucosamine => UDP-N-acetylmuramate. UDP-N-acetylmuramate + NAD+ <=> UDP-N-acetyl-3-(1-carboxyvinyl)-D-glucosamine + NADH + H+ (R03191, EC 1.3.1.98). Catalysed by UDP-N-acetylmuramate dehydrogenase: murB (CYCME_2281). Alternatively: UDP-N-acetylmuramate + NADP+ <=> UDP-N-acetyl-3-(1-carboxyvinyl)-D-glucosamine + NADPH + H+ (R03192, EC 1.3.1.98). Catalysed by UDP-N-acetylmuramate dehydrogenase: murB.

Reaction sequence 2
1. 1,6-Anhydro-N-acetyl-beta-muramate => N-Acetylmuramic acid 6-phosphate. ATP + 1,6-Anhydro-N-acetyl-beta-muramate + H2O <=> ADP + N-Acetylmuramic acid 6-phosphate (R12755, EC 2.7.1.170). Catalysed by anhydro-N-acetylmuramic acid kinase: CYCME_2415.
2. N-Acetylmuramic acid 6-phosphate => N-Acetylmuramate. N-Acetylmuramic acid 6-phosphate + H2O <=> N-Acetylmuramate + Orthophosphate (R11785, EC 3.1.3.105). Catalysed by N-acetyl-D-muramate 6-phosphate phosphatase: CYCME_1170.
3. N-Acetylmuramate => N-Acetylmuramic acid alpha-1-phosphate. N-Acetylmuramate + ATP <=> N-Acetylmuramic acid alpha-1-phosphate + ADP (R11024, EC 2.7.1.221). Catalysed by N-acetylmuramate 1-kinase: CYCME_0698.
4. N-Acetylmuramic acid alpha-1-phosphate => UDP-N-acetylmuramate. N-Acetylmuramic acid alpha-1-phosphate + UTP <=> UDP-N-acetylmuramate + Diphosphate (R11025, EC 2.7.7.99). Catalysed by N-acetyl-alpha-D-muramate 1-phosphate uridylyltransferase: CYCME_0699.

Reaction sequence 3 (genes listed for only part of it)
1. alpha-D-Glucose => alpha-D-Glucose 6-phosphate. Reaction R01786 or R02189. No gene is listed for this step.
2. alpha-D-Glucose 6-phosphate <=> D-Glucose 1-phosphate. D-Glucose 1-phosphate <=> alpha-D-Glucose 6-phosphate (R00959, EC 5.4.2.2). Catalysed by phosphomannomutase / phosphoglucomutase: CYCME_0529.
3. D-Glucose 1-phosphate <=> UDP-glucose. UTP + D-Glucose 1-phosphate <=> Diphosphate + UDP-glucose (R00289, EC 2.7.7.9). Catalysed by UTP--glucose-1-phosphate uridylyltransferase: CYCME_0463.

Reaction sequence 4 (genes listed for only part of it)
1. UDP-glucose => UDP-glucuronate. UDP-glucose + H2O + 2 NAD+ <=> UDP-glucuronate + 2 NADH + 2 H+ (R00286, EC 1.1.1.22). Catalysed by UDPglucose 6-dehydrogenase: CYCME_0237, CYCME_0465, ugd (CYCME_2263).
2. UDP-glucuronate => UDP-D-xylose. UDP-glucuronate <=> UDP-D-xylose + CO2 (R01384, EC 4.1.1.35). Catalysed by UDP-glucuronate decarboxylase: CYCME_1419, CYCME_1427.
3. UDP-D-xylose <=> UDP-L-arabinose. Reaction R01473. No gene is listed for this step.

Reaction sequence 5 (genes listed for only part of it)
1. D-Mannose => D-Mannose 6-phosphate. Reaction R01326. No gene is listed for this step.
2. D-Mannose 6-phosphate <=> D-Mannose 1-phosphate (R01818, EC 5.4.2.8). Catalysed by phosphomannomutase: CYCME_0971; phosphomannomutase / phosphoglucomutase: CYCME_0529.
3. D-Mannose 1-phosphate <=> GDP-mannose. GTP + D-Mannose 1-phosphate <=> Diphosphate + GDP-mannose (R00885, EC 2.7.7.13). Catalysed by mannose-1-phosphate guanylyltransferase: CYCME_1481.

Further reactions
- UDP-glucose <=> UDP-alpha-D-galactose (R00291, EC 5.1.3.2). Catalysed by UDP-glucose 4-epimerase: galE (CYCME_0961).
- N-Acetyl-D-glucosamine => N-Acetyl-alpha-D-glucosamine 1-phosphate. N-Acetyl-D-glucosamine + ATP <=> N-Acetyl-alpha-D-glucosamine 1-phosphate + ADP (R08968, EC 2.7.1.162, 2.7.1.-). Catalysed by N-acetylmuramate 1-kinase: CYCME_0698.
- Chitobiose => N-Acetyl-D-glucosamine. Chitobiose + H2O <=> 2 N-Acetyl-D-glucosamine (R00022, EC 3.2.1.52). Catalysed by beta-N-acetylhexosaminidase: CYCME_1748.
- alpha-D-Glucose 6-phosphate <=> beta-D-Fructose 6-phosphate (R02740, EC 5.3.1.9). Catalysed by glucose-6-phosphate isomerase: CYCME_0464.
- alpha-D-Glucose 6-phosphate <=> D-Fructose 6-phosphate (R13199, EC 5.3.1.9). Catalysed by glucose-6-phosphate isomerase: CYCME_0464.
- D-Glucose 1-phosphate => dTDP-glucose. dTTP + D-Glucose 1-phosphate <=> Diphosphate + dTDP-glucose (R02328, EC 2.7.7.24). Catalysed by glucose-1-phosphate thymidylyltransferase: CYCME_0440, rfbA (CYCME_1405).

Compounds on the reference map, across all species
UDP-glucose; D-Glucose; UDP-N-acetyl-alpha-D-glucosamine; UDP-alpha-D-galactose; D-Fructose 6-phosphate; D-Fructose; GDP-mannose; D-Glucose 1-phosphate; N-Acetyl-D-glucosamine; D-Mannose; UDP-glucuronate; D-Xylose; UDP-D-xylose; D-Glucuronate; UDP-N-acetyl-D-galactosamine; D-Arabinose; L-Arabinose; alpha-D-Glucose; D-Mannose 6-phosphate; GDP-L-fucose; D-Glucosamine; D-Galacturonate; D-Glucosamine 6-phosphate; N-Acetyl-D-glucosamine 6-phosphate; GDP-glucose; alpha-D-Galactose 1-phosphate; Chitin; ADP-glucose; CDP-glucose; UDP-D-galacturonate; D-Mannose 1-phosphate; N-Acetyl-D-mannosamine; alpha-D-Glucose 6-phosphate; Pectin; Chitosan; dTDP-glucose; UDP-L-arabinose; GDP-D-mannuronate; alpha-D-Galactose; L-Fucose; UDP-N-acetylmuramate; N-Acetyl-D-galactosamine; UDP-N-acetyl-D-mannosamine; UDP-apiose; Chitobiose; D-Galactosamine; GDP-L-galactose; 1,4-beta-D-Xylan; Arabinan; N-Acetylmuramate; L-Fucose 1-phosphate; UDP-alpha-D-galactofuranose; alpha-D-Xylose 1-phosphate; beta-L-Arabinose 1-phosphate; 1-Phospho-alpha-D-galacturonate; N-Acetyl-D-mannosamine 6-phosphate; N-Acetyl-alpha-D-glucosamine 1-phosphate; UDP-N-acetyl-3-(1-carboxyvinyl)-D-glucosamine; D-Glucuronate 1-phosphate; D-Glucosaminide; alpha-D-Glucosamine 1-phosphate; N-Acetyl-D-galactosamine 6-phosphate; D-Galactosamine 6-phosphate; UDP-6-sulfoquinovose; GDP-L-gulose; alpha-D-Arabinopyranose 1-phosphate; N-Acetylmuramic acid 6-phosphate; GDP-D-arabinopyranose; N-Acetyl-alpha-D-galactosamine 1-phosphate; UDP-L-arabinofuranose; 1,6-Anhydro-N-acetyl-beta-muramate; N-Acetylmuramic acid alpha-1-phosphate; alpha-D-Galactosamine 1-phosphate

Name of this pathway: Amino sugar and nucleotide sugar metabolism - Cycloclasticus zancles
KEGG pathway cza00520
Class: Metabolism > Glycan biosynthesis and metabolism

Modules complete in this genome
- UDP-GlcNAc biosynthesis, prokaryotes, Fru-6P => UDP-GlcNAc (M00909)
- UDP-MurNAc biosynthesis, Fru-6P => UDP-MurNAc (M00995)
- UDP-MurNAc biosynthesis, anhMurNAc => UDP-MurNAc (M00996)

Related pathways
- Glycolysis / Gluconeogenesis; Pentose and glucuronate interconversions; Fructose and mannose metabolism; Galactose metabolism; Starch and sucrose metabolism; Streptomycin biosynthesis; Polyketide sugar unit biosynthesis; Acarbose and validamycin biosynthesis; Lipopolysaccharide biosynthesis; Biosynthesis of various nucleotide sugars; Peptidoglycan biosynthesis
